Protoporphyrin-IX biosynthesis in Bilophila wadsworthia 3_1_6

Class: Porphyrin-containing compound metabolism. Proteins placed by automatic annotation (unreviewed entries).

Sub-pathway: 5-aminolevulinate from L-glutamyl-tRNA(Glu)
Step 1 of 2: glutamyl-tRNA reductase (EC 1.2.1.70). Genes: hemA (HMPREF0179_01630, E5Y617)
  (S)-4-amino-5-oxopentanoate + tRNA(Glu) + NADP(+) = L-glutamyl-tRNA(Glu) + NADPH + H(+) [RHEA:12344]
Step 2 of 2: glutamate-1-semialdehyde 2,1-aminomutase (EC 5.4.3.8). Genes: hemL (HMPREF0179_02542, E5Y8M4)
  (S)-4-amino-5-oxopentanoate = 5-aminolevulinate [RHEA:14265]

Sub-pathway: coproporphyrinogen-III from 5-aminolevulinate
Step 1 of 4: porphobilinogen synthase (EC 4.2.1.24). Genes: HMPREF0179_00918 (E5Y407)
  2 5-aminolevulinate = porphobilinogen + 2 H2O + H(+) [RHEA:24064]
Step 2 of 4: hydroxymethylbilane synthase (EC 2.5.1.61). Genes: hemC (HMPREF0179_02786, E5Y9B8)
  4 porphobilinogen + H2O = hydroxymethylbilane + 4 NH4(+) [RHEA:13185]
